EMBL GEMs Glaciecola punicea ACAM 611: Glycolysis / Gluconeogenesis
Organism: Glaciecola punicea ACAM 611
20 reactions and 26 genes.
The model file names no subsystems; reactions are grouped by the subsystem or pathway that their identifiers have in BiGG, VMH, KEGG or MetaCyc, so a group may be only a fragment of its pathway.

1. Alcohol dehydrogenase (ethanol, NADP) (ALCD2y), EC 1.1.1.1, 1.1.1.184, 1.1.1.2
   Ethanol + NADP+ ⇌ Acetaldehyde + H+ + NADPH  (cytosol)
   Genes: WP_006007437.1

2. Enolase (ENO), EC 4.2.1.11
   D-Glycerate 2-phosphate ⇌ H2O + Phosphoenolpyruvate  (cytosol)
   Genes: WP_006004653.1

3. Pyruvate kinase (PYK), EC 2.7.1.40
   ADP + H+ + Phosphoenolpyruvate → ATP + Pyruvate  (cytosol)
   Genes: WP_006003854.1 or WP_040520206.1

4. Pyruvate dehydrogenase (PDH), EC 2.3.1.12
   CoA + NAD+ + Pyruvate → Acetyl-CoA + CO2 + NADH  (cytosol)
   Genes: WP_006006538.1 and WP_006006540.1 and WP_006006542.1

5. Phosphoenolpyruvate synthase (PPS), EC 2.7.9.2
   ATP + H2O + Pyruvate → AMP + 2 H+ + Phosphoenolpyruvate + Phosphate  (cytosol)
   Genes: WP_006003392.1

6. Hexokinase (D-glucose:ATP) (HEX1), EC 2.7.1.2
   ATP + D-Glucose → ADP + D-Glucose 6-phosphate + H+  (cytosol)
   Genes: WP_006003293.1

7. Glucose-6-phosphate isomerase (PGI), EC 5.3.1.9
   D-Glucose 6-phosphate ⇌ D-Fructose 6-phosphate  (cytosol)
   Genes: WP_006006408.1

8. Phosphofructokinase (PFK), EC 2.7.1.11
   ATP + D-Fructose 6-phosphate → ADP + D-Fructose 1,6-bisphosphate + H+  (cytosol)
   Genes: WP_006002896.1

9. Fructose-bisphosphate aldolase (FBA), EC 4.1.2.13
   D-Fructose 1,6-bisphosphate ⇌ Dihydroxyacetone phosphate + Glyceraldehyde 3-phosphate  (cytosol)
   Genes: WP_006006449.1

10. Triose-phosphate isomerase (TPI), EC 5.3.1.1
   Dihydroxyacetone phosphate ⇌ Glyceraldehyde 3-phosphate  (cytosol)
   Genes: WP_006004164.1

11. Glyceraldehyde-3-phosphate dehydrogenase (GAPD), EC 1.2.1.59
   Glyceraldehyde 3-phosphate + NAD+ + Phosphate ⇌ 3-Phospho-D-glyceroyl phosphate + H+ + NADH  (cytosol)
   Genes: WP_006003299.1 or WP_006003310.1

12. Phosphoglycerate kinase (PGK), EC 2.7.2.3
   3-Phospho-D-glycerate + ATP ⇌ 3-Phospho-D-glyceroyl phosphate + ADP  (cytosol)
   Genes: WP_006004164.1 or WP_040520961.1

13. Fructose-bisphosphatase (FBP), EC 3.1.3.11
   D-Fructose 1,6-bisphosphate + H2O → D-Fructose 6-phosphate + Phosphate  (cytosol)
   Genes: WP_006002225.1

14. Phosphoglycerate mutase (PGM), EC 5.4.2.12
   D-Glycerate 2-phosphate ⇌ 3-Phospho-D-glycerate  (cytosol)
   Genes: WP_006003120.1 or WP_006003398.1 or WP_006007545.1

15. 1,4-alpha-glucan branching enzyme (glycogen -> bglycogen) (GLBRAN2), EC 2.4.1.18
   Glycogen → Branching glycogen  (cytosol)
   Genes: WP_006003303.1

16. Glycogen phosphorylase (GLCP2), EC 2.4.1.1
   Branching glycogen + Phosphate → D-Glucose 1-phosphate  (cytosol)
   Genes: WP_006003406.1

17. Glucose-1-phosphate adenylyltransferase (GLGC), EC 2.7.7.27
   ATP + D-Glucose 1-phosphate + H+ → ADPglucose + Diphosphate  (cytosol)
   Genes: WP_006003470.1

18. Glycogen synthase (ADPGlc) (GLCS1), EC 2.4.1.21
   ADPglucose → ADP + Glycogen + H+  (cytosol)
   Genes: WP_006003957.1 or WP_006005748.1

19. Glycogen phosphorylase (GLCP)
   Glycogen + Phosphate → D-Glucose 1-phosphate  (cytosol)
   Genes: WP_006003303.1 or WP_006003406.1

20. Glycogen debranching enzyme (bglycogen -> glycogen) (GLDBRAN2), EC 2.4.1.18
   Branching glycogen → Glycogen  (cytosol)
   Genes: WP_006003305.1

Genes: WP_006007437.1, WP_006004653.1, WP_006006449.1, WP_006002225.1, WP_006003299.1, WP_006003310.1, WP_006003303.1, WP_006003406.1, WP_006003957.1, WP_006005748.1, WP_006003305.1, WP_006003470.1, WP_006003293.1, WP_006006538.1, WP_006006540.1, WP_006006542.1, WP_006002896.1, WP_006006408.1, WP_006004164.1, WP_040520961.1, WP_006003120.1, WP_006003398.1, WP_006007545.1, WP_006003392.1, WP_006003854.1, WP_040520206.1